Chromatin organisation > post-translational histone modification > histone acetylation > NuA4 histone acetyltransferase complex > Piccolo module > component EPL1
Musa acuminata, MapMan bin assignment (PLAZA 5.0)

Identifier: 12.3.1.1.1.1
Parent bin: Chromatin organisation > post-translational histone modification > histone acetylation > NuA4 histone acetyltransferase complex > Piccolo module

Genes assigned to this bin (4):
Ma02_g07460, Ma09_g19910, Ma03_g14500, Ma01_g09770
